# Lipid metabolism > glycerolipid biosynthesis > phosphatidylglycerol > phosphatidylglycerophosphate phosphatase (PTPMT)

Organism: Spirodela polyrhiza
Source: MapMan bin assignment (PLAZA 5.0)

Genes assigned to this bin (2):
- Spipo16G0001600
- Spipo1G0105900

Identifier: 5.2.7.4
Parent bin: Lipid metabolism > glycerolipid biosynthesis > phosphatidylglycerol
